Organism: Zea mays B73
Source: MaizeGDB_E2P2_B73 E2P2 pathway table (computationally predicted pathway/genome database)

Reaction steps:
1. S-adenosyl-L-methionine + L-selenomethionine => S-adenosyl-L-homocysteine + Se-methyl-Se-L-methionine (EC 2.1.1.12)
   enzyme: methionine S-methyltransferase, encoded by Zm00001eb356170
2. Se-methyl-Se-L-methionine + H+ => dimethylselenopropanoate-amine + CO2 (EC 4.1.1.-)
   no enzyme is linked to this step in the database
3. dimethylselenopropanoate-amine + dioxygen + H2O => 3-dimethylselenopropionaldehyde + ammonium + hydrogen peroxide (EC 1.4.3.-)
   no enzyme is linked to this step in the database
4. 3-dimethylselenopropionaldehyde + an oxidized electron carrier + H2O => dimethylselenoniopropanoate + a reduced two electron carrier + H+ (EC 1.2.-.-)
   no enzyme is linked to this step in the database
5. dimethylselenoniopropanoate => dimethyl selenide + acrylate + H+ (EC 4.4.1.-)
   no enzyme is linked to this step in the database

Genes (1): MMT1

This is the pathway seleno-amino acid detoxification and volatilization II

Identifier: PWY-6935
Synonyms: Se volatilization II; Se-compound volatilization II; selenium compound volatilization II; Se-amino acid detoxification and volatilization II; dimethyl selenide biosynthesis II; seleno-amino acid detoxification and volatilization via DMSeP
Pathway class: Seleno-Amino Acid Detoxification
Linked pathways: L-selenomethionine -> seleno-amino acid detoxification and volatilization I -> seleno-amino acid biosynthesis (plants)
Expected taxonomic range: Viridiplantae
Expected taxonomic range: Viridiplantae
References: PMID 10759525, 15012198, 14748935, 19309459, 19800657, 21628258, 19656903, 12376649, 10889264

Summary (from the reference record of this pathway):
General Background Selenium is an essential micronutrient for animals and humans but has not yet been proven to be an essential micronutrient for land plants [PMID 11683552, 16307305]. There is evidence, however, of Chlamydomonas proteins that contains a selenocysteine residue suggesting that algal species might also require Se0 [PMID 17105189, 12110581]. The health requirement of Se0 for humans and animals can be met by crops and forage plants that contain selenocompounds. Helianthus annuus among the oilseed crops was shown to be a good source for this micronutrient [PMID 15012198]. In addition, there is evidence that certain seleno-compounds, including selenomethionine, have anti-carcinogenic properties [PMID 14748935]. Despite its importance as a micronutrient, higher concentrations of Se0 are toxic to humans, other animals, and plants largely because transporters and enzymes involved in sulfur and sulfo-compound metabolism can often erroneously substitute Se0 for sulfur and can misincorporate seleno-amino acids into proteins [PMID 21913064, 12753978, 16661781]. In general, plants take up both selenate and selenite from soil. A series of reduction steps converts selenate to selenide / hydrogen selenide and this is assimilated into the seleno-amino acids selenocysteine and selenomethionine [PMID 19309459]. In Se accumulator plants, these seleno-amino acids may be modified to create organic seleno-compounds for storage. Seasonal weeds like Silene gallica and Avena sterilis ludoviciana along with perennial weeds like Cirsium arvense employ this strategy and accumulate high amounts of Se0 [PMID 19800657]. Se accumulation can help to protect plants against attacks by prairie dogs, insects, and fungi (see refs in [PMID 21628258]). Other plants, like Arabidopsis thaliana col generate seleno-compounds as well, but rather than storing them, they transform them into less toxic volatile compounds such as dimethyl selenide (DMSe) that can then be released from the plants [PMID 10759525]. This process is also called phytovolatilization [PMID 19656903]. While these strategies directly benefit the plants that employ them, they can also be put to use for the phytoremediation of seleniferous soils that contain dangerously high amounts of Se0. Numerous insights into endogenous seleno-compound metabolism in plants have been gained through efforts to engineer plants that show improved selenium phytoremediation abilities [PMID 15005814, 19800657, 19893365, 17445958, 10759525]. About This Pathway To reduce the risk of misincorporating selenomethionine into proteins, this compound can be methylated to form the non-coding seleno-amino acid Se-methyl-Se-methionine. Some Se hyperaccumulating plants may sequester this compound. Both Se-non-accumulators and accumulators may also further metabolize Se-methyl-Se-methionine to produce the volatile dimethyl selenide. This could occur in at least two manners. Many plants, such as Arabidopsis, may simply break down Se-methyl-Se-methionine in a one-step process that could be based on chemical decomposition or enzyme catalysis [PMID 12376649]. However, as depicted in this pathway, halophytic species likely produce dimethyl selenide through a four-step process that mimics their dimethylsulfoniopropionate (DMSP) biosynthesis pathway. In Brassica juncea the intermediate compound dimethylselenoniopropionate serves as an excellent precursor for dimethyl selenide production [PMID 10759525]. Moreover, there is evidence that Spartina alterniflora produces dimethylselenoniopropionate when grown in the presence of elevated levels of selenate, providing further support for this biosynthetic route in planta. The Spartina enzymes shown to function in DMSP biosynthesis [PMID 10889264] may perform analogous functions in DMSeP production.
